# Folate transport and metabolism - Xanthomonas vasicola pv. vasculorum
KEGG pathway xva04981
Organism: Xanthomonas vasicola pv. vasculorum (Prokaryotes > Bacteria > other Gammaproteobacteria > Xanthomonas)
The steps and any description are KEGG's general ones. This genome's genes are matched to them by orthology.
Class: Organismal Systems > Digestive system

## Genes
  C7V42_17565: 5-formyltetrahydrofolate cyclo-ligase [K01934; EC 6.3.3.2]
  C7V42_04670: dihydrofolate reductase [K00287; EC 1.5.1.3]
  glyA (C7V42_04135): serine hydroxymethyltransferase [K00600; EC 2.1.2.1]
  C7V42_04665: thymidylate synthase [K00560; EC 2.1.1.45]
  C7V42_07560: homocysteine S-methyltransferase [K00547; EC 2.1.1.10]
  C7V42_08445: 5-methyltetrahydrofolate--homocysteine methyltransferase [K00548; EC 2.1.1.13]
